One subsystem of Gut microbiome atlas model msp_0508, a genome-scale metabolic model of unclassified Bacteroidales (metagenomic species pangenome msp_0508): 8 reactions.
The model file names no subsystems; reactions are grouped by the subsystem or pathway that their identifiers have in BiGG, VMH, KEGG or MetaCyc, so a group may be only a fragment of its pathway.

- H2O + Taurocholate ⇌ Taurine + Cholate in the cytosol. Taurocholate amidohydrolase (EC 3.5.1.24), no gene assigned.
- H2O + Taurochenodeoxycholate ⇌ Taurine + Chenodiol in the cytosol. chenodeoxycholoyltaurine amidohydrolase (EC 3.5.1.24, 3.5.1.74), no gene assigned.
- H2O + Glycochenodeoxycholate ⇌ Glycine + Chenodiol in the cytosol. Glycochenodeoxycholate amidohydrolase (EC 3.5.1.24), no gene assigned.
- H2O + Glycocholate ⇌ Glycine + Cholate in the cytosol. Glycocholate amidohydrolase (EC 3.5.1.24), no gene assigned.
- NADH + H+ + 7alpha-Hydroxy-5beta-cholestan-3-one → NAD + 5beta-Cholestane-3alpha,7alpha-diol in the cytosol. 3alpha,7alpha-Dihydroxy-5beta-cholestane:NAD+ oxidoreductase (EC 1.1.1.50, 1.1.1.53), no gene assigned.
- NADPH + H+ + 7alpha-Hydroxy-5beta-cholestan-3-one → NADP + 5beta-Cholestane-3alpha,7alpha-diol in the cytosol. 3alpha,7alpha-Dihydroxy-5beta-cholestane:NADP+ oxidoreductase (EC 1.1.1.50, 1.1.1.53), no gene assigned.
- NADH + H+ + 7alpha,12alpha-Dihydroxy-5beta-cholestan-3-one → NAD + 3alpha,7alpha,12alpha-Trihydroxycoprostane in the cytosol. 3alpha,7alpha,12alpha-Trihydroxy-5beta-cholestane:NAD+ (EC 1.1.1.50, 1.1.1.53), no gene assigned.
- NADPH + H+ + 7alpha,12alpha-Dihydroxy-5beta-cholestan-3-one → NADP + 3alpha,7alpha,12alpha-Trihydroxycoprostane in the cytosol. 3alpha,7alpha,12alpha-Trihydroxy-5beta-cholestane:NADP+ (EC 1.1.1.50, 1.1.1.53), no gene assigned.

Subsystem: Primary bile acid biosynthesis